A KEGG organism pathway
Organism: Tunturiibacter empetritectus (Prokaryotes > Bacteria > Acidobacteriota > Tunturiibacter)
Projected from a reference pathway through KEGG orthologs, so not all of it need apply to this organism.
Only part of this genome's gene assignments is listed here.

Interactions and regulation (reference wiring, genes placed by orthology):
- Key: -> activation, -| inhibition, => induced expression, =| repressed expression, --- binding, -+- dissociation, ..> indirect effect, -/- lost interaction, ... state change.
- Cobamide coenzyme --- meaB

Genes:
- metH (RBB75_19435): 5-methyltetrahydrofolate--homocysteine methyltransferase [K00548; EC 2.1.1.13]
- meaB (RBB75_02740): GTPase [K07588; EC 3.6.5.-]

Name of this pathway: Cobalamin transport and metabolism - Tunturiibacter empetritectus
KEGG pathway temp04980
Class: Organismal Systems > Digestive system
